Galactose metabolism - Psittacula echo (Mauritius parakeet)
KEGG pathway pech00052
Organism: Psittacula echo (Mauritius parakeet) (Eukaryotes > Animals > Birds > Psittaciformes)
Derived from the reference map by orthology, which does not show that the pathway is active here.
Only part of this genome's gene assignments is listed here.
Class: Metabolism > Carbohydrate metabolism

Galactose degradation, Leloir pathway, galactose => alpha-D-glucose-1P (module M00632, partly present)
1. D-Galactose <=> alpha-D-Galactose (R10619, EC 5.1.3.3). Catalysed by aldose 1-epimerase: GALM (308219850).
2. alpha-D-Galactose => alpha-D-Galactose 1-phosphate. Reaction R01092.
3. alpha-D-Galactose 1-phosphate + UDP-glucose <=> UDP-alpha-D-galactose + D-Glucose 1-phosphate. Reaction R00955.
4. UDP-alpha-D-galactose <=> UDP-glucose. UDP-glucose <=> UDP-alpha-D-galactose (R00291, EC 5.1.3.2). Catalysed by UDP-glucose 4-epimerase: GALE (308228815).

Further reactions
UDP-alpha-D-galactose => Lactose. UDP-alpha-D-galactose + D-Glucose <=> UDP + Lactose (R00503, EC 2.4.1.22). Catalysed by beta-1,4-galactosyltransferase 1: B4GALT1 (308232524).
Lactose => alpha-D-Glucose + D-Galactose. Lactose + H2O <=> alpha-D-Glucose + D-Galactose (R01678, EC 3.2.1.108). Catalysed by lactase-phlorizin hydrolase: LCT (308223237).
alpha-D-Glucose <=> alpha-D-Glucose 6-phosphate. ATP + alpha-D-Glucose <=> ADP + alpha-D-Glucose 6-phosphate (R01786, EC 2.7.1.1). Catalysed by hexokinase: LOC308223187 (308223187), LOC308223188 (308223188), HK3 (308225835), LOC308229983 (308229983).
alpha-D-Glucose 6-phosphate <=> alpha-D-Glucose. alpha-D-Glucose 6-phosphate + H2O <=> alpha-D-Glucose + Orthophosphate (R01788, EC 3.1.3.9). Catalysed by glucose-6-phosphatase: G6PC2 (308223200), G6PC1 (308229559).
alpha-D-Galactosyl-(1->3)-1D-myo-inositol <=> D-Galactose + myo-Inositol. alpha-D-Galactosyl-(1->3)-1D-myo-inositol + H2O <=> myo-Inositol + D-Galactose (R01194, EC 3.2.1.22). Catalysed by alpha-galactosidase: GLA (308224656).
Raffinose => Sucrose. Raffinose + H2O <=> D-Galactose + Sucrose (R01103, EC 3.2.1.22). Catalysed by alpha-galactosidase: GLA.
Sucrose => D-Glucose + D-Fructose. Sucrose + H2O <=> D-Fructose + D-Glucose (R00801, EC 3.2.1.20). Catalysed by neutral alpha-glucosidase C: GANC (308221022).
Melibiose => D-Galactose + D-Glucose. Melibiose + H2O <=> D-Galactose + D-Glucose (R01101, EC 3.2.1.22). Catalysed by alpha-galactosidase: GLA.
Stachyose => D-Galactose + Raffinose. Stachyose + H2O <=> Raffinose + D-Galactose (R03634, EC 3.2.1.22). Catalysed by alpha-galactosidase: GLA.
D-Gal alpha 1->6D-Gal alpha 1->6D-Glucose => Melibiose + D-Galactose. D-Gal alpha 1->6D-Gal alpha 1->6D-Glucose + H2O <=> D-Galactose + Melibiose (R05549, EC 3.2.1.22). Catalysed by alpha-galactosidase: GLA.
D-Glucose 1-phosphate <=> alpha-D-Glucose 6-phosphate (R00959, EC 5.4.2.2). Catalysed by phosphoglucomutase: PGM1 (308223622).
3-beta-D-Galactosyl-sn-glycerol <=> Glycerol + D-Galactose. 3-beta-D-Galactosyl-sn-glycerol + H2O <=> D-Galactose + Glycerol (R01104, EC 3.2.1.22). Catalysed by alpha-galactosidase: GLA.
Epimelibiose <=> D-Mannose + D-Galactose. Epimelibiose + H2O <=> D-Mannose + D-Galactose (R01329, EC 3.2.1.22). Catalysed by alpha-galactosidase: GLA.
Melibiitol <=> D-Sorbitol + D-Galactose. Melibiitol + H2O <=> D-Sorbitol + D-Galactose (R02926, EC 3.2.1.22). Catalysed by alpha-galactosidase: GLA.
